Phosphatidylethanolamine biosynthesis in Rozella allomycis CSF55

Class: Phospholipid metabolism. Proteins placed by automatic annotation (unreviewed entries).

Other members. Genes: O9G_002711 (A0A075AR51), O9G_000689 (A0A075B3A8)
